# spinocerebellar ataxia 13

Organism: Mus musculus
Source: Rat Genome Database disease ontology annotations
Evidence codes: ISO sequence orthology

An autosomal dominant cerebellar ataxia that is characterized by developmental delay, ataxia, myoclinic jerks, dysarthria, dysphagia and seizure, and has material basis in mutation in the KCNC3 gene.

Genes annotated directly (1):
- Kcnc3 (potassium voltage gated channel, Shaw-related subfamily, member 3): ISO from CTD; ISO from OMIM; ISO from ClinVar PMID:16501573

Identifier: DOID:0050963
Synonyms: autosomal dominant cerebellar ataxia with mental retardation; KCNC3-related condition; SCA13; spinocerebellar ataxia type 13
Parent terms: is a autosomal dominant cerebellar ataxia
